Target: Fbxw19
Organism: Mus musculus (translated from human by orthology)
Identifier: Q8C2W8
Protein name: F-box/WD repeat-containing protein 19

Regulation collected from pathway and interaction resources:
1. Ar (Androgen receptor) regulates transcription of Fbxw19 [HTRIdb; PMID 20610535]